Xylene degradation - Arthrobacter sunyaminii
KEGG pathway asun00622
Organism: Arthrobacter sunyaminii (Prokaryotes > Bacteria > Actinomycetota > Arthrobacter)
Projected from a reference pathway through KEGG orthologs, so not all of it need apply to this organism.
Class: Metabolism > Xenobiotics biodegradation and metabolism

Reactions
  p-Tolualdehyde => Toluate. p-Tolualdehyde + NADP+ + H2O <=> Toluate + NADPH + H+ (R05289, EC 1.2.1.28). Catalysed by benzaldehyde dehydrogenase (NAD): KG104_03575.
  2-Methylbenzaldehyde => o-Toluate. 2-Methylbenzaldehyde + NADP+ + H2O <=> o-Toluate + NADPH + H+ (R05663, EC 1.2.1.28). Catalysed by benzaldehyde dehydrogenase (NAD): KG104_03575.
  3-Methylbenzaldehyde => m-Methylbenzoate. 3-Methylbenzaldehyde + NADP+ + H2O <=> m-Methylbenzoate + NADPH + H+ (R05664, EC 1.2.1.28). Catalysed by benzaldehyde dehydrogenase (NAD): KG104_03575.
  2-Hydroxy-2,4-pentadienoate => 4-Hydroxy-2-oxopentanoate. 2-Hydroxy-2,4-pentadienoate + H2O <=> 4-Hydroxy-2-oxopentanoate (R02601, EC 4.2.1.80). Catalysed by 2-keto-4-pentenoate hydratase: KG104_04180, KG104_01725.
  4-Hydroxy-2-oxopentanoate => Pyruvate + Acetaldehyde. Acetaldehyde + Pyruvate <=> 4-Hydroxy-2-oxopentanoate (R00750, EC 4.1.3.39). Catalysed by 4-hydroxy 2-oxovalerate aldolase: dmpG (KG104_04170), dmpG (KG104_01715).
  Acetaldehyde <=> Acetyl-CoA. Acetaldehyde + CoA + NAD+ <=> Acetyl-CoA + NADH + H+ (R00228, EC 1.2.1.10). Catalysed by acetaldehyde dehydrogenase: KG104_04175, KG104_01720.
  4-Methylcatechol => 2-Hydroxy-5-methyl-cis,cis-muconic semialdehyde. 4-Methylcatechol + Oxygen <=> 2-Hydroxy-5-methyl-cis,cis-muconic semialdehyde (R05295, EC 1.13.11.2). Catalysed by catechol 2,3-dioxygenase: KG104_11970.
  2-Hydroxy-5-methyl-cis,cis-muconic semialdehyde => 2-Hydroxy-cis-hex-2,4-dienoate. 2-Hydroxy-5-methyl-cis,cis-muconic semialdehyde + H2O <=> Formate + 2-Hydroxy-cis-hex-2,4-dienoate (R05865, EC 3.7.1.9). Catalysed by 2-hydroxymuconate-semialdehyde hydrolase: KG104_01700.
  2,3-Dihydroxytoluene => 2-Hydroxy-6-keto-2,4-heptadienoate. 2,3-Dihydroxytoluene + Oxygen <=> 2-Hydroxy-6-keto-2,4-heptadienoate (R04089, EC 1.13.11.2). Catalysed by catechol 2,3-dioxygenase: KG104_11970.

Modules complete in this genome
  Catechol meta-cleavage, catechol => acetyl-CoA / 4-methylcatechol => propanoyl-CoA (M00569)
